Steroid biosynthesis in Falcunculus frontatus

Class: Lipid metabolism. Proteins placed by automatic annotation (unreviewed entries).

Other members. Genes: Cyp17a1 (FALFRO_R06258, A0A7K6LLQ8)
